A KEGG organism pathway
Organism: Cellulomonas xiejunii (Prokaryotes > Bacteria > Actinomycetota > Cellulomonas)
The steps and any description are KEGG's general ones. This genome's genes are matched to them by orthology.

Reactions:
* L-Aspartate => 4-Phospho-L-aspartate. ATP + L-Aspartate <=> ADP + 4-Phospho-L-aspartate (R00480, EC 2.7.2.4). Catalysed by aspartate kinase: NP048_16210.
* Sulfate => Adenylyl sulfate. ATP + Sulfate <=> Diphosphate + Adenylyl sulfate (R00529, EC 2.7.7.4). Catalysed by sulfate adenylyltransferase subunit 1: NP048_08645; sulfate adenylyltransferase subunit 2: cysD (NP048_08650).
* Pyruvate + L-Aspartate 4-semialdehyde => (2S,4S)-4-Hydroxy-2,3,4,5-tetrahydrodipicolinate. L-Aspartate 4-semialdehyde + Pyruvate <=> (2S,4S)-4-Hydroxy-2,3,4,5-tetrahydrodipicolinate + H2O (R10147, EC 4.3.3.7). Catalysed by 4-hydroxy-tetrahydrodipicolinate synthase: dapA (NP048_07600).
* (2S,4S)-4-Hydroxy-2,3,4,5-tetrahydrodipicolinate => 2,3,4,5-Tetrahydrodipicolinate. 2,3,4,5-Tetrahydrodipicolinate + NAD+ + H2O <=> (2S,4S)-4-Hydroxy-2,3,4,5-tetrahydrodipicolinate + NADH + H+ (R04198, EC 1.17.1.8). Catalysed by 4-hydroxy-tetrahydrodipicolinate reductase: dapB (NP048_07560).
* (2S,4S)-4-Hydroxy-2,3,4,5-tetrahydrodipicolinate => 2,3,4,5-Tetrahydrodipicolinate. 2,3,4,5-Tetrahydrodipicolinate + NADP+ + H2O <=> (2S,4S)-4-Hydroxy-2,3,4,5-tetrahydrodipicolinate + NADPH + H+ (R04199, EC 1.17.1.8). Catalysed by 4-hydroxy-tetrahydrodipicolinate reductase: dapB.
* (S)-4-Hydroxymandelate => 4-Hydroxyphenylglyoxylate. (S)-4-Hydroxymandelate + Oxygen <=> 4-Hydroxyphenylglyoxylate + Hydrogen peroxide (R06633, EC 1.1.3.46). Catalysed by 4-hydroxymandelate oxidase: NP048_10800.

Other genes on the map:
* NP048_16205: aspartate-semialdehyde dehydrogenase [K00133; EC 1.2.1.11]

Name of this pathway: Monobactam biosynthesis - Cellulomonas xiejunii
KEGG pathway cxie00261
Class: Metabolism > Biosynthesis of other secondary metabolites
